Pathway: One carbon pool by folate - Ekhidna algicida
KEGG pathway ealg00670
Organism: Ekhidna algicida (Prokaryotes > Bacteria > Bacteroidota > Ekhidna)
Derived from the reference map by orthology, which does not show that the pathway is active here.
Only part of this genome's gene assignments is listed here.
Class: Metabolism > Metabolism of cofactors and vitamins

[Methionine degradation (module M00035, partly present)]
1. L-Methionine => S-Adenosyl-L-methionine. Orthophosphate + Diphosphate + S-Adenosyl-L-methionine <=> ATP + L-Methionine + H2O (R00177, EC 2.5.1.6). Catalysed by S-adenosylmethionine synthetase: metK (ACL8WY_09685).
2. S-Adenosyl-L-methionine => S-Adenosyl-L-homocysteine. Reaction R04858.
3. S-Adenosyl-L-homocysteine => L-Homocysteine. S-Adenosyl-L-homocysteine + H2O <=> Adenosine + L-Homocysteine (R00192, EC 3.13.2.1). Catalysed by adenosylhomocysteinase: ahcY (ACL8WY_13490).
4. L-Serine + L-Homocysteine => L-Cystathionine. Reaction R01290.

[Further reactions]
  Tetrahydrofolate <=> 5,10-Methylenetetrahydrofolate. [Protein]-S8-aminomethyldihydrolipoyllysine + Tetrahydrofolate <=> Dihydrolipoylprotein + 5,10-Methylenetetrahydrofolate + Ammonia (R04125, EC 2.1.2.10). Catalysed by glycine cleavage system T protein (aminomethyltransferase): gcvT (ACL8WY_11820).
  5,10-Methenyltetrahydrofolate => Folinic acid. Folinic acid <=> 5,10-Methenyltetrahydrofolate + H2O (R02300, EC 2.1.2.10). Catalysed by glycine cleavage system T protein (aminomethyltransferase): gcvT.

[Other genes on the map]
  lpdA (ACL8WY_06910): dihydrolipoyl dehydrogenase [K00382; EC 1.8.1.4]
  lpdA (ACL8WY_07360): dihydrolipoyl dehydrogenase [K00382; EC 1.8.1.4]
